# RNA processing > organelle machinery > pre-mRNA splicing > plastidial RNA splicing > group-II intron splicing > maturase (MatK)

Organism: Populus trichocarpa
Source: MapMan bin assignment (PLAZA 5.0)

Genes assigned to this bin (1):
- matK (maturase K)

Identifier: 16.11.4.1.1.1
Parent bin: RNA processing > organelle machinery > pre-mRNA splicing > plastidial RNA splicing > group-II intron splicing
